Pathway: Arginine and proline metabolism - Parasaccharibacter sp. TMW 2.1888
KEGG pathway parz00330
Organism: Parasaccharibacter sp. TMW 2.1888 (Prokaryotes > Bacteria > Alphaproteobacteria > Parasaccharibacter)
Genes are placed on KEGG's reference pathway by orthology. The organism may not use every step.
Class: Metabolism > Amino acid metabolism

[Proline degradation, proline => glutamate (module M00970, complete in this genome)]
Step 1: L-Proline => (S)-1-Pyrroline-5-carboxylate. L-Proline + Quinone <=> (S)-1-Pyrroline-5-carboxylate + Hydroquinone (R01253, EC 1.5.5.2). Catalysed by RHH-type transcriptional regulator, proline utilization regulon repressor / proline dehydrogenase / delta 1-pyrroline-5-carboxylate dehydrogenase: DTQ13_04865.
Step 2: (S)-1-Pyrroline-5-carboxylate <=> L-Glutamate 5-semialdehyde. L-Glutamate 5-semialdehyde <=> (S)-1-Pyrroline-5-carboxylate + H2O (R03314). Non-enzymatic.
Step 3: L-Glutamate 5-semialdehyde => L-Glutamate. L-Glutamate 5-semialdehyde + NADP+ + H2O <=> L-Glutamate + NADPH + H+ (R13148, EC 1.2.1.88). Catalysed by RHH-type transcriptional regulator, proline utilization regulon repressor / proline dehydrogenase / delta 1-pyrroline-5-carboxylate dehydrogenase: DTQ13_04865.

[Polyamine biosynthesis, arginine => agmatine => putrescine => spermidine (module M00133, partly present)]
Step 1: L-Arginine => Agmatine. Reaction R00566. No gene is listed for this step.
Step 2: Agmatine => Putrescine. Reaction R01157. No gene is listed for this step.
Step 3: New starting compound: S-Adenosyl-L-methionine => S-Adenosylmethioninamine. S-Adenosyl-L-methionine + H+ <=> S-Adenosylmethioninamine + CO2 (R00178, EC 4.1.1.50). Catalysed by S-adenosylmethionine decarboxylase: speD (DTQ13_04385).
Step 4: S-Adenosylmethioninamine + Putrescine => Spermidine. S-Adenosylmethioninamine + Putrescine <=> 5'-Methylthioadenosine + Spermidine (R01920, EC 2.5.1.16). Catalysed by spermidine synthase: DTQ13_04390.

[Proline biosynthesis, glutamate => proline (module M00015, partly present)]
Step 1: L-Glutamate => L-Glutamyl 5-phosphate. Reaction R00239. No gene is listed for this step.
Step 2: L-Glutamyl 5-phosphate => L-Glutamate 5-semialdehyde. L-Glutamate 5-semialdehyde + Orthophosphate + NADP+ <=> L-Glutamyl 5-phosphate + NADPH + H+ (R03313, EC 1.2.1.41). Catalysed by glutamate-5-semialdehyde dehydrogenase: DTQ13_07010.
Step 3: L-Glutamate 5-semialdehyde <=> (S)-1-Pyrroline-5-carboxylate. L-Glutamate 5-semialdehyde <=> (S)-1-Pyrroline-5-carboxylate + H2O (R03314). Non-enzymatic.
Step 4: (S)-1-Pyrroline-5-carboxylate <=> L-Proline. L-Proline + NADP+ <=> (S)-1-Pyrroline-5-carboxylate + NADPH + H+ (R01251, EC 1.5.1.2). Catalysed by pyrroline-5-carboxylate reductase: DTQ13_04540.

[Further reactions]
  (S)-1-Pyrroline-5-carboxylate <=> L-Proline. L-Proline + NAD+ <=> (S)-1-Pyrroline-5-carboxylate + NADH + H+ (R01248, EC 1.5.1.2). Catalysed by pyrroline-5-carboxylate reductase: DTQ13_04540.
  L-Ornithine => Putrescine. L-Ornithine <=> Putrescine + CO2 (R00670, EC 4.1.1.17). Catalysed by ornithine decarboxylase: DTQ13_06345.
  Creatinine <=> Creatine. Creatinine + H2O <=> Creatine (R01884, EC 3.5.2.10). Catalysed by creatinine amidohydrolase: DTQ13_03755.
  L-Glutamate 5-semialdehyde => L-Glutamate. L-Glutamate 5-semialdehyde + NAD+ + H2O <=> L-Glutamate + NADH + H+ (R00245, EC 1.2.1.88). Catalysed by RHH-type transcriptional regulator, proline utilization regulon repressor / proline dehydrogenase / delta 1-pyrroline-5-carboxylate dehydrogenase: DTQ13_04865.
  (S)-1-Pyrroline-5-carboxylate => L-Glutamate. (S)-1-Pyrroline-5-carboxylate + NAD+ + 2 H2O <=> L-Glutamate + NADH + H+ (R00707, EC 1.2.1.88). Catalysed by RHH-type transcriptional regulator, proline utilization regulon repressor / proline dehydrogenase / delta 1-pyrroline-5-carboxylate dehydrogenase: DTQ13_04865.
  L-1-Pyrroline-3-hydroxy-5-carboxylate => Hydroxyproline. Hydroxyproline + NAD+ <=> L-1-Pyrroline-3-hydroxy-5-carboxylate + NADH + H+ (R03291, EC 1.5.1.2). Catalysed by pyrroline-5-carboxylate reductase: DTQ13_04540.
  L-1-Pyrroline-3-hydroxy-5-carboxylate => Hydroxyproline. Hydroxyproline + NADP+ <=> L-1-Pyrroline-3-hydroxy-5-carboxylate + NADPH + H+ (R03293, EC 1.5.1.2). Catalysed by pyrroline-5-carboxylate reductase: DTQ13_04540.
  L-4-Hydroxyglutamate semialdehyde => L-erythro-4-Hydroxyglutamate. L-erythro-4-Hydroxyglutamate + NADH + H+ <=> L-4-Hydroxyglutamate semialdehyde + NAD+ + H2O (R05051, EC 1.2.1.88). Catalysed by RHH-type transcriptional regulator, proline utilization regulon repressor / proline dehydrogenase / delta 1-pyrroline-5-carboxylate dehydrogenase: DTQ13_04865.
  L-erythro-4-Hydroxyglutamate => (4R)-4-Hydroxy-2-oxoglutarate. L-erythro-4-Hydroxyglutamate + 2-Oxoglutarate <=> (4R)-4-Hydroxy-2-oxoglutarate + L-Glutamate (R05052, EC 2.6.1.1). Catalysed by aspartate aminotransferase: DTQ13_01235, DTQ13_01240.
  L-1-Pyrroline-3-hydroxy-5-carboxylate => L-erythro-4-Hydroxyglutamate. L-1-Pyrroline-3-hydroxy-5-carboxylate + NAD+ + 2 H2O <=> L-erythro-4-Hydroxyglutamate + NADH + H+ (R04444, EC 1.2.1.88). Catalysed by RHH-type transcriptional regulator, proline utilization regulon repressor / proline dehydrogenase / delta 1-pyrroline-5-carboxylate dehydrogenase: DTQ13_04865.
  L-1-Pyrroline-3-hydroxy-5-carboxylate => L-erythro-4-Hydroxyglutamate. L-1-Pyrroline-3-hydroxy-5-carboxylate + NADP+ + 2 H2O <=> L-erythro-4-Hydroxyglutamate + NADPH + H+ (R04445, EC 1.2.1.88). Catalysed by RHH-type transcriptional regulator, proline utilization regulon repressor / proline dehydrogenase / delta 1-pyrroline-5-carboxylate dehydrogenase: DTQ13_04865.

[Modules complete in this genome]
  Proline degradation, proline => glutamate (M00970)
